Regulon: Rsa1.0_01629.1_g00002.1 targets
Species: Raphanus sativus
Database: PlantRegMap
Method: promoter motif matches that lie in conserved elements or pass the FunTFBS conservation filter

Targets with a functional binding site (FunTFBS) (49):
Rsa1.0_00001.1_g00072.1, Rsa1.0_00018.1_g00017.1, Rsa1.0_00019.1_g00045.1, Rsa1.0_00048.1_g00019.1, Rsa1.0_00050.1_g00013.1, Rsa1.0_00053.1_g00044.1, Rsa1.0_00094.1_g00013.1, Rsa1.0_00178.1_g00002.1, Rsa1.0_00178.1_g00003.1, Rsa1.0_00237.1_g00043.1, Rsa1.0_00239.1_g00014.1, Rsa1.0_00252.1_g00014.1, Rsa1.0_00257.1_g00001.1, Rsa1.0_00269.1_g00027.1, Rsa1.0_00343.1_g00010.1, Rsa1.0_00373.1_g00011.1, Rsa1.0_00387.1_g00020.1, Rsa1.0_00476.1_g00004.1, Rsa1.0_00571.1_g00023.1, Rsa1.0_00679.1_g00013.1, Rsa1.0_00680.1_g00009.1, Rsa1.0_00755.1_g00005.1, Rsa1.0_00837.1_g00004.1, Rsa1.0_00846.1_g00006.1, Rsa1.0_00920.1_g00018.1,
Rsa1.0_01493.1_g00004.1, Rsa1.0_01544.1_g00001.1, Rsa1.0_01551.1_g00002.1, Rsa1.0_01596.1_g00001.1, Rsa1.0_01729.1_g00012.1, Rsa1.0_01751.1_g00006.1, Rsa1.0_01850.1_g00002.1, Rsa1.0_01850.1_g00003.1, Rsa1.0_02046.1_g00009.1, Rsa1.0_02118.1_g00007.1, Rsa1.0_02147.1_g00004.1, Rsa1.0_02910.1_g00004.1, Rsa1.0_03540.1_g00001.1, Rsa1.0_03660.1_g00001.1, Rsa1.0_03826.1_g00005.1, Rsa1.0_04137.1_g00004.1, Rsa1.0_04456.1_g00003.1, Rsa1.0_04474.1_g00002.1, Rsa1.0_04475.1_g00001.1, Rsa1.0_04525.1_g00003.1, Rsa1.0_05070.1_g00005.1, Rsa1.0_05557.1_g00001.1, Rsa1.0_05560.1_g00001.1, Rsa1.0_06674.1_g00001.1

Targets with a motif in a conserved element (194):
Rsa1.0_03995.1_g00001.1 Rsa1.0_00273.1_g00025.1 Rsa1.0_02888.1_g00003.1 Rsa1.0_00453.1_g00010.1 Rsa1.0_00296.1_g00019.1 Rsa1.0_00571.1_g00011.1 Rsa1.0_02601.1_g00004.1 Rsa1.0_01157.1_g00005.1 Rsa1.0_03992.1_g00004.1 Rsa1.0_01472.1_g00006.1 Rsa1.0_00171.1_g00020.1 Rsa1.0_01145.1_g00004.1 Rsa1.0_03944.1_g00003.1 Rsa1.0_00131.1_g00054.1 Rsa1.0_01523.1_g00004.1 Rsa1.0_01019.1_g00001.1 Rsa1.0_00087.1_g00091.1 Rsa1.0_00959.1_g00001.1 Rsa1.0_01748.1_g00005.1 Rsa1.0_04760.1_g00004.1 Rsa1.0_00004.1_g00030.1 Rsa1.0_00385.1_g00014.1 Rsa1.0_03068.1_g00002.1 Rsa1.0_00184.1_g00015.1 Rsa1.0_01214.1_g00001.1
Rsa1.0_02297.1_g00005.1 Rsa1.0_00131.1_g00037.1 Rsa1.0_00307.1_g00009.1 Rsa1.0_00674.1_g00006.1 Rsa1.0_01502.1_g00008.1 Rsa1.0_00996.1_g00003.1 Rsa1.0_02404.1_g00005.1 Rsa1.0_00920.1_g00023.1 Rsa1.0_01986.1_g00005.1 Rsa1.0_00365.1_g00018.1 Rsa1.0_00486.1_g00006.1 Rsa1.0_01534.1_g00008.1 Rsa1.0_01372.1_g00006.1 Rsa1.0_02673.1_g00005.1 Rsa1.0_01022.1_g00003.1 Rsa1.0_01376.1_g00009.1 Rsa1.0_00218.1_g00031.1 Rsa1.0_01534.1_g00007.1 Rsa1.0_00093.1_g00039.1 Rsa1.0_00318.1_g00020.1 Rsa1.0_00180.1_g00002.1 Rsa1.0_01401.1_g00008.1 Rsa1.0_00564.1_g00012.1 Rsa1.0_04426.1_g00001.1 Rsa1.0_01545.1_g00008.1
Rsa1.0_00601.1_g00016.1 Rsa1.0_00248.1_g00028.1 Rsa1.0_00222.1_g00033.1 Rsa1.0_03107.1_g00004.1 Rsa1.0_00185.1_g00008.1 Rsa1.0_00683.1_g00007.1 Rsa1.0_00786.1_g00005.1 Rsa1.0_05714.1_g00001.1 Rsa1.0_01618.1_g00006.1 Rsa1.0_06344.1_g00004.1 Rsa1.0_01220.1_g00013.1 Rsa1.0_01039.1_g00001.1 Rsa1.0_05412.1_g00001.1 Rsa1.0_04896.1_g00004.1 Rsa1.0_02004.1_g00008.1 Rsa1.0_00854.1_g00010.1 Rsa1.0_00041.1_g00016.1 Rsa1.0_01935.1_g00004.1 Rsa1.0_05545.1_g00002.1 Rsa1.0_01940.1_g00001.1 Rsa1.0_00571.1_g00009.1 Rsa1.0_00051.1_g00032.1 Rsa1.0_00078.1_g00033.1 Rsa1.0_00006.1_g00025.1 Rsa1.0_00082.1_g00001.1
Rsa1.0_00224.1_g00008.1 Rsa1.0_03912.1_g00004.1 Rsa1.0_01097.1_g00007.1 Rsa1.0_00920.1_g00012.1 Rsa1.0_00254.1_g00013.1 Rsa1.0_01010.1_g00005.1 Rsa1.0_01254.1_g00005.1 Rsa1.0_03673.1_g00007.1 Rsa1.0_01390.1_g00003.1 Rsa1.0_00737.1_g00004.1 Rsa1.0_05112.1_g00002.1 Rsa1.0_00067.1_g00020.1 Rsa1.0_01145.1_g00003.1 Rsa1.0_01960.1_g00007.1 Rsa1.0_01460.1_g00008.1 Rsa1.0_00762.1_g00010.1 Rsa1.0_00075.1_g00009.1 Rsa1.0_00946.1_g00007.1 Rsa1.0_02608.1_g00006.1 Rsa1.0_06753.1_g00002.1 Rsa1.0_02625.1_g00010.1 Rsa1.0_00486.1_g00012.1 Rsa1.0_00751.1_g00005.1 Rsa1.0_00044.1_g00013.1 Rsa1.0_01207.1_g00003.1
Rsa1.0_00002.1_g00034.1 Rsa1.0_01537.1_g00021.1 Rsa1.0_00111.1_g00001.1 Rsa1.0_02120.1_g00006.1 Rsa1.0_04274.1_g00001.1 Rsa1.0_03233.1_g00004.1 Rsa1.0_01696.1_g00011.1 Rsa1.0_02843.1_g00003.1 Rsa1.0_05550.1_g00001.1 Rsa1.0_00416.1_g00005.1 Rsa1.0_00383.1_g00015.1 Rsa1.0_00453.1_g00009.1 Rsa1.0_00256.1_g00010.1 Rsa1.0_04862.1_g00001.1 Rsa1.0_00785.1_g00007.1 Rsa1.0_00060.1_g00015.1 Rsa1.0_00734.1_g00004.1 Rsa1.0_00067.1_g00037.1 Rsa1.0_00948.1_g00005.1 Rsa1.0_02698.1_g00007.1 Rsa1.0_03260.1_g00001.1 Rsa1.0_03336.1_g00004.1 Rsa1.0_01733.1_g00001.1 Rsa1.0_01537.1_g00006.1 Rsa1.0_00026.1_g00056.1
Rsa1.0_00077.1_g00010.1 Rsa1.0_00639.1_g00008.1 Rsa1.0_00111.1_g00002.1 Rsa1.0_03409.1_g00001.1 Rsa1.0_06344.1_g00003.1 Rsa1.0_00250.1_g00026.1 Rsa1.0_02404.1_g00004.1 Rsa1.0_00145.1_g00029.1 Rsa1.0_01452.1_g00010.1 Rsa1.0_02325.1_g00004.1 Rsa1.0_00950.1_g00011.1 Rsa1.0_00181.1_g00024.1 Rsa1.0_05015.1_g00001.1 Rsa1.0_02200.1_g00004.1 Rsa1.0_02204.1_g00009.1 Rsa1.0_06154.1_g00003.1 Rsa1.0_02204.1_g00010.1 Rsa1.0_00826.1_g00001.1 Rsa1.0_00051.1_g00022.1 Rsa1.0_01220.1_g00003.1 Rsa1.0_01692.1_g00001.1 Rsa1.0_01312.1_g00004.1 Rsa1.0_00412.1_g00011.1 Rsa1.0_00100.1_g00009.1 Rsa1.0_00382.1_g00030.1
Rsa1.0_06355.1_g00002.1 Rsa1.0_00058.1_g00001.1 Rsa1.0_05571.1_g00002.1 Rsa1.0_00017.1_g00029.1 Rsa1.0_03649.1_g00003.1 Rsa1.0_02041.1_g00002.1 Rsa1.0_02369.1_g00003.1 Rsa1.0_00046.1_g00005.1 Rsa1.0_00895.1_g00005.1 Rsa1.0_02288.1_g00002.1 Rsa1.0_02503.1_g00004.1 Rsa1.0_01325.1_g00006.1 Rsa1.0_00549.1_g00015.1 Rsa1.0_00180.1_g00003.1 Rsa1.0_00510.1_g00005.1 Rsa1.0_00661.1_g00006.1 Rsa1.0_00576.1_g00010.1 Rsa1.0_05799.1_g00002.1 Rsa1.0_00926.1_g00013.1 Rsa1.0_02347.1_g00002.1 Rsa1.0_00092.1_g00028.1 Rsa1.0_00047.1_g00015.1 Rsa1.0_00349.1_g00016.1 Rsa1.0_01363.1_g00004.1 Rsa1.0_00119.1_g00018.1
Rsa1.0_02236.1_g00007.1 Rsa1.0_05303.1_g00001.1 Rsa1.0_00422.1_g00001.1 Rsa1.0_00555.1_g00001.1 Rsa1.0_02888.1_g00004.1 Rsa1.0_00661.1_g00007.1 Rsa1.0_01733.1_g00002.1 Rsa1.0_00240.1_g00021.1 Rsa1.0_00245.1_g00019.1 Rsa1.0_00100.1_g00018.1 Rsa1.0_00449.1_g00012.1 Rsa1.0_06113.1_g00002.1 Rsa1.0_01707.1_g00005.1 Rsa1.0_00996.1_g00002.1 Rsa1.0_01537.1_g00007.1 Rsa1.0_00145.1_g00022.1 Rsa1.0_02197.1_g00003.1 Rsa1.0_00349.1_g00017.1 Rsa1.0_00087.1_g00115.1
